Protein lipoylation via exogenous pathway in Solidesulfovibrio magneticus RS-1

Class: Protein modification. Proteins placed by automatic annotation (unreviewed entries).

Sub-pathway: protein N(6)-(lipoyl)lysine from lipoate
Step 1 of 2: lipoate--protein ligase (EC 6.3.1.20). Genes: lplA (DMR_11630, C4XLR6)
  L-lysyl-[lipoyl-carrier protein] + (R)-lipoate + ATP = N(6)-[(R)-lipoyl]-L-lysyl-[lipoyl-carrier protein] + AMP + diphosphate + H(+) [RHEA:49288]
